MapMan bin: RNA biosynthesis > transcriptional regulation > B3  transcription factor superfamily > transcription factor (LAV-VAL)
Species: Coffea canephora
Database: MapMan bin assignment (PLAZA 5.0)
Identifier: 15.5.5.4
Parent bin: RNA biosynthesis > transcriptional regulation > B3  transcription factor superfamily

Genes assigned to this bin (3):
- Cc02_g12530
- Cc01_g15330
- Cc06_g00410
